Glutathione biosynthesis

Organism: Arabidopsis thaliana
Source: Plant Reactome R-ATH-1119483

Inferred computationally, by protein orthology, from the curated rice pathway; names of forms and residue numbers follow that pathway's proteins.

Part of: Cofactor biosyntheses

Steps:

Step 1. glutathione synthetase
Reaction: gGluCys + ATP + Gly -> GSH + Pi + ADP
Location: cytosol
Catalyst: GSH2, glutathione synthase activity (EC 6.3.2.3)
Where:
  gGluCys = L-gamma-glutamyl-L-cysteinate(1-)
  Gly = glycine zwitterion
  GSH = glutathionate(1-)

Participating genes (1): GSH2